EMBL GEMs Clostridium bornimense type strain M2 40: Glucan Metabolism
Organism: Clostridium bornimense type strain M2 40
3 reactions and 1 gene.
The model file names no subsystems; reactions are grouped by the subsystem or pathway that their identifiers have in BiGG, VMH, KEGG or MetaCyc, so a group may be only a fragment of its pathway.

reaction | equation | compartment | EC | gene rule | PMID
Glucan hydrolysis by beta-1,4- and beta-1,3 glucosidase | 249 H2O + Beta-1,3/1,4-glucan (Barley, n=1500, Glc beta1->3,4 Glc) -> 250 Beta-1,3/1,4-glucan (Barley, n=6, Glc beta1->3,4 Glc) | extracellular space | - | WP_051483924.1 | -
Glucan hydrolysis by beta-1,4- and beta-1,3 glucosidase | 309 H2O + Beta-1,3/1,4-glucan (Barley, n=1500, Glc beta1->3,4 Glc) -> 180 Beta-1,3/1,4-glucan (Barley, n=4, Glc beta1->3,4 Glc) + 130 Beta-1,3/1,4-glucan (Barley, n=6, Glc beta1->3,4 Glc) | extracellular space | - | WP_051483924.1 | -
Glucan hydrolysis by beta-1,4- and beta-1,3 glucosidase | 374 H2O + Beta-1,3/1,4-glucan (Barley, n=1500, Glc beta1->3,4 Glc) -> 375 Beta-1,3/1,4-glucan (Barley, n=4, Glc beta1->3,4 Glc) | extracellular space | - | WP_051483924.1 | -